Pathway: RNA polymerase - Methanosarcina flavescens
KEGG pathway mfz03020
Organism: Methanosarcina flavescens (Prokaryotes > Archaea > Methanobacteriota > Methanosarcina)
Projected from a reference pathway through KEGG orthologs, so not all of it need apply to this organism.
Class: Genetic Information Processing > Transcription

## Genes
  rpoB (AOB57_011460): DNA-directed RNA polymerase subunit B [K03044; EC 2.7.7.6]
  AOB57_011465: DNA-directed RNA polymerase subunit B'' [K03045; EC 2.7.7.6]
  AOB57_011455: DNA-directed RNA polymerase subunit A' [K03041; EC 2.7.7.6]
  rpoA2 (AOB57_011450): DNA-directed RNA polymerase subunit A'' [K03042; EC 2.7.7.6]
  AOB57_010730: DNA-directed RNA polymerase subunit D [K03047; EC 2.7.7.6]
  AOB57_006005: DNA-directed RNA polymerase subunit L [K03056; EC 2.7.7.6]
  AOB57_003325: DNA-directed RNA polymerase [K03049; EC 2.7.7.6]
  AOB57_013840: RNA polymerase Rpb4 family protein [K03051; EC 2.7.7.6]
  AOB57_011470: DNA-directed RNA polymerase subunit H [K03053; EC 2.7.7.6]
  AOB57_005375: DNA-directed RNA polymerase subunit K [K03055; EC 2.7.7.6]
  AOB57_005385: DNA-directed RNA polymerase subunit N [K03058; EC 2.7.7.6]
  AOB57_000700: DNA-directed RNA polymerase subunit P [K03059; EC 2.7.7.6]
